Siroheme biosynthesis in Pontixanthobacter gangjinensis

Class: Porphyrin-containing compound metabolism. Proteins placed by automatic annotation (unreviewed entries).

Sub-pathway: sirohydrochlorin from precorrin-2
Step 1 of 1: precorrin-2 dehydrogenase (EC 1.3.1.76). Genes: GRI36_06235 (A0A6I4SMW3)
  precorrin-2 + NAD(+) = sirohydrochlorin + NADH + 2 H(+) [RHEA:15613]

Not placed at a step:
Other members. Genes: cobA (GRI36_06130, A0A6I4SMU4)
